FMN biosynthesis in Sulfuriferula plumbiphila

Class: Cofactor biosynthesis. Proteins placed by automatic annotation (unreviewed entries).

Sub-pathway: FMN from riboflavin (ATP route)
Step 1 of 1: riboflavin kinase (EC 2.7.1.26); FAD synthase (EC 2.7.7.2). Genes: ribF (TPL01_23440, A0A512L9P0)
  riboflavin + ATP = FMN + ADP + H(+) [RHEA:14357]
  FMN + ATP + H(+) = FAD + diphosphate [RHEA:17237]
